Organism: Plasmodium fragile. Proteins placed by automatic annotation (unreviewed entries).

Sub-pathway: 4-methyl-5-(2-phosphoethyl)-thiazole from 5-(2-hydroxyethyl)-4-methylthiazole
Step 1 of 1: hydroxyethylthiazole kinase (EC 2.7.1.50). Genes: AK88_02974 (A0A0D9QKT0)
  5-(2-hydroxyethyl)-4-methylthiazole + ATP = 4-methyl-5-(2-phosphooxyethyl)-thiazole + ADP + H(+) [RHEA:24212]

Sub-pathway: thiamine phosphate from 4-amino-2-methyl-5-diphosphomethylpyrimidine and 4-methyl-5-(2-phosphoethyl)-thiazole
Step 1 of 1: thiamine phosphate synthase (EC 2.5.1.3). Genes: AK88_03383 (A0A0D9QIX4)
  2-[(2R,5Z)-2-carboxy-4-methylthiazol-5(2H)-ylidene]ethyl phosphate + 4-amino-2-methyl-5-(diphosphooxymethyl)pyrimidine + 2 H(+) = thiamine phosphate + CO2 + diphosphate [RHEA:47844]
  2-(2-carboxy-4-methylthiazol-5-yl)ethyl phosphate + 4-amino-2-methyl-5-(diphosphooxymethyl)pyrimidine + 2 H(+) = thiamine phosphate + CO2 + diphosphate [RHEA:47848]
  4-methyl-5-(2-phosphooxyethyl)-thiazole + 4-amino-2-methyl-5-(diphosphooxymethyl)pyrimidine + H(+) = thiamine phosphate + diphosphate [RHEA:22328]

Pathway: thiamine diphosphate biosynthesis (cofactor biosynthesis) in Plasmodium fragile.
